Valine, leucine and isoleucine degradation - Deinococcus irradiatisoli
KEGG pathway dez00280
Organism: Deinococcus irradiatisoli (Prokaryotes > Bacteria > Deinococcota > Deinococcus)
Projected from a reference pathway through KEGG orthologs, so not all of it need apply to this organism.
Class: Metabolism > Amino acid metabolism

Propanoyl-CoA metabolism, propanoyl-CoA => succinyl-CoA (module M00741, partly present)
1. Propanoyl-CoA => (S)-Methylmalonyl-CoA. Reaction R01859. No gene is listed for this step.
2. (S)-Methylmalonyl-CoA <=> (R)-Methylmalonyl-CoA. (R)-Methylmalonyl-CoA <=> (S)-Methylmalonyl-CoA (R02765, EC 5.1.99.1). Catalysed by methylmalonyl-CoA/ethylmalonyl-CoA epimerase: DKM44_14845.
3. (R)-Methylmalonyl-CoA <=> Succinyl-CoA (R00833, EC 5.4.99.2). Catalysed by methylmalonyl-CoA mutase: DKM44_10210.

Further reactions
Enzyme N6-(dihydrolipoyl)lysine => Enzyme N6-(lipoyl)lysine. Enzyme N6-(dihydrolipoyl)lysine + NAD+ <=> Enzyme N6-(lipoyl)lysine + NADH + H+ (R07618, EC 1.8.1.4). Catalysed by dihydrolipoyl dehydrogenase: lpdA (DKM44_03290), lpdA (DKM44_05120).
3-Methylbutanoyl-CoA => 3-Methylcrotonyl-CoA. 3-Methylbutanoyl-CoA + FAD <=> 3-Methylcrotonyl-CoA + FADH2 (R04095, EC 1.3.8.7). Catalysed by acyl-CoA dehydrogenase: DKM44_07130.
3-Methylcrotonyl-CoA => 3-Methylglutaconyl-CoA. ATP + 3-Methylcrotonyl-CoA + HCO3- <=> ADP + Orthophosphate + 3-Methylglutaconyl-CoA (R04138, EC 6.4.1.4). Catalysed by 3-methylcrotonyl-CoA carboxylase beta subunit: DKM44_10295.
L-Leucine <=> 4-Methyl-2-oxopentanoate. L-Leucine + H2O + NAD+ <=> 4-Methyl-2-oxopentanoate + Ammonia + NADH + H+ (R01088, EC 1.4.1.9). Catalysed by leucine dehydrogenase: DKM44_02770.
(S)-2-Methylbutanoyl-CoA => 2-Methylbut-2-enoyl-CoA. (S)-2-Methylbutanoyl-CoA + Acceptor <=> 2-Methylbut-2-enoyl-CoA + Reduced acceptor (R03172, EC 1.3.8.7). Catalysed by acyl-CoA dehydrogenase: DKM44_07130.
2-Methylacetoacetyl-CoA => Propanoyl-CoA + Acetyl-CoA. Propanoyl-CoA + Acetyl-CoA <=> CoA + 2-Methylacetoacetyl-CoA (R00927, EC 2.3.1.16). Catalysed by acetyl-CoA acyltransferase: DKM44_03580, DKM44_03735.
Acetyl-CoA <=> Acetoacetyl-CoA. 2 Acetyl-CoA <=> CoA + Acetoacetyl-CoA (R00238, EC 2.3.1.16, 2.3.1.9). Catalysed by acetyl-CoA C-acetyltransferase: DKM44_03580; acetyl-CoA acyltransferase: DKM44_03580, DKM44_03735.
2-Methylpropanoyl-CoA => 2-Methylprop-2-enoyl-CoA. 2-Methylpropanoyl-CoA + Acceptor <=> 2-Methylprop-2-enoyl-CoA + Reduced acceptor (R02661, EC 1.3.8.7). Catalysed by acyl-CoA dehydrogenase: DKM44_07130.
(S)-Methylmalonate semialdehyde => Methylmalonate. (S)-Methylmalonate semialdehyde + NAD+ + H2O <=> Methylmalonate + NADH + H+ (R03869, EC 1.2.1.3). Catalysed by aldehyde dehydrogenase (NAD+): DKM44_06720.
L-Valine <=> 3-Methyl-2-oxobutanoic acid. L-Valine + H2O + NAD+ <=> 3-Methyl-2-oxobutanoic acid + Ammonia + NADH + H+ (R01434, EC 1.4.1.9). Catalysed by leucine dehydrogenase: DKM44_02770.
